EMBL GEMs Mycobacterium intracellulare ATCC 13950: Carbohydrates and related molecules
Organism: Mycobacterium intracellulare ATCC 13950
7 reactions and 4 genes.
The model file names no subsystems; reactions are grouped by the subsystem or pathway that their identifiers have in BiGG, VMH, KEGG or MetaCyc, so a group may be only a fragment of its pathway.

reaction | equation | compartment | EC | gene rule | PMID
Aldehyde dehydrogenase  propanal  NAD | H2O + NAD+ + Propanal -> 2 H+ + NADH + Propionate (n-C3:0) | cytosol | - | OCU_RS37545 | -
Aldehyde dehydrogenase  aminoacetaldehyde  NAD | H2O + NAD+ + Aminoacetaldehyde -> Glycine + H+ + NADH | cytosol | - | OCU_RS37545 | -
Aldehyde dehydrogenase  hexanal  NAD | H2O + NAD+ + Hexanal -> 2 H+ + Hexanoate (n-C6:0) + NADH | cytosol | 1.2.1.3, 1.2.1.36, 1.2.1.48 | OCU_RS37545 | -
Glyoxalate carboligase | 2 Glyoxylate + H+ -> CO2 + 2 Hydroxy 3 oxopropanoate | cytosol | 4.1.1.47 | OCU_RS44075 | -
2 hydroxy 3 oxopropionate reductase  NAD | (R)-Glycerate + NAD+ <-> H+ + NADH + 2 Hydroxy 3 oxopropanoate | cytosol | 1.1.1, 1.1.1.60 | OCU_RS32145 | -
Methyl cis aconitase | 2-Methylcitrate <-> Methylisocitrate | cytosol | - | OCU_RS49525 | -
B phosphoglucomutase | Beta D glucose 6 phosphate <-> Beta D Glucose 1 phosphate | cytosol | 5.4.2.6 | - | -

Genes: OCU_RS37545, OCU_RS44075, OCU_RS32145, OCU_RS49525